A KEGG organism pathway
Organism: Filifactor alocis (Prokaryotes > Bacteria > Clostridia > Filifactor)
The steps and any description are KEGG's general ones. This genome's genes are matched to them by orthology.
Only part of this genome's gene assignments is listed here.

## Genes
- xth (HMPREF0389_01218): exodeoxyribonuclease III [K01142; EC 3.1.11.2]
- ligA (HMPREF0389_00481): DNA ligase (NAD+) [K01972; EC 6.5.1.2]
- HMPREF0389_00955: putative A/G-specific adenine glycosylase [K03575; EC 3.2.2.31]
- ung (HMPREF0389_00098): uracil-DNA glycosylase [K03648; EC 3.2.2.27]
- HMPREF0389_01529: 8-oxoguanine DNA-glycosylase (ogg) [K03660; EC 3.2.2.-, 4.2.99.18]
- recJ (HMPREF0389_00471): single-stranded-DNA-specific exonuclease [K07462; EC 3.1.-.-]
- nth (HMPREF0389_00071): endonuclease III [K10773; EC 3.2.2.-, 4.2.99.18]

The pathway described above: Base excision repair - Filifactor alocis
KEGG pathway faa03410
Class: Genetic Information Processing > Replication and repair

Base excision repair (BER) is the predominant DNA damage repair pathway for the processing of small base lesions, derived from oxidation and alkylation damages. BER is normally defined as DNA repair initiated by lesion-specific DNA glycosylases and completed by either of the two sub-pathways: short-patch BER where only one nucleotide is replaced and long-patch BER where 2-13 nucleotides are replaced. Each sub-pathway of BER relies on the formation of protein complexes that assemble at the site of the DNA lesion and facilitate repair in a coordinated fashion. This process of complex formation appears to provide an increase in specificity and efficiency to the BER pathway, thereby facilitating the maintenance of genome integrity by preventing the accumulation of highly toxic repair intermediates.
